Sulfur metabolism in Burkholderia aenigmatica
Subsystem of 2015348.3 (emmamglass/ProbioticsAndWomensHealth), a genome-scale metabolic model of Burkholderia aenigmatica. It holds 11 reactions and 36 genes.
The model file names no subsystems; reactions are grouped by the subsystem or pathway that their identifiers have in BiGG, VMH, KEGG or MetaCyc, so a group may be only a fragment of its pathway.
Identifiers like clg:Calag_1231 are KEGG genes, often of other species, which seem to stand in for this genome's matching genes.

1. thiosulfate:6-decylubiquinone oxidoreductase (rxn04961_c), EC 1.8.5.2
   Decylubiquinone + 2 H2S2O3 <=> Decylubiquinol + Tetrathionate  (cytosol)
   Genes: clg:Calag_1231

2. dimethyl sulfide:menaquinone oxidoreductase (rxn16343_c), EC 1.8.5.3
   Methyl sulfide + mql7 + H2O <=> DMSO + Menaquinol  (cytosol)
   Genes: gez:FE251_04315 or dal:Dalk_4207

3. Methanesulfonate,Nadh:Oxygen Oxidoreductase (rxn16355_c), EC 1.14.13.111
   methanesulfonate + NADH + O2 + H+ => H2O + NAD + Formaldehyde + Sulfite  (cytosol)
   Genes: dih:G7047_13310

4. alkanesulfonate, reduced-FMN:oxygen oxidoreductase (rxn07204_c), EC 1.14.14.5
   Alkanesulfonate + O2 + FMNH2 <=> H2O + FMN + Sulfite + RCHO  (cytosol)
   Genes: non:NOS3756_51540 or mor:MOC_0288 or ana:alr4777 or bur:Bcep18194_B1529 or grc:GI584_01125 or bur:Bcep18194_B1755 or ret:RHE_PB00125 or bur:Bcep18194_A4704 or gbe:GbCGDNIH1_2420 or bra:BRADO4512 or nsh:GXM_07459 or bcep:APZ15_22550 or arh:AHiyo8_35660 or bur:Bcep18194_C7714 or pam:PANA_1376

5. Phosphoadenylyl-Sulfate Reductase (Thioredoxin) (rxn33736_c), EC 1.8.4.8
   3-phosphoadenylylsulfate + trdrd <=> Adenosine 3-5-bisphosphate + H+ + Sulfite + trdox  (cytosol)
   Genes: tsl:A3L11_09775 or dex:HWD60_17145 or bcon:NL30_30610 or phl:KKY_1894

6. thiosulfate:cyanide sulfurtranserase (rxn01416_c), EC 2.8.1.1
   HCN + H2S2O3 <=> Thiocyanate + H+ + Sulfite  (cytosol)
   Genes: bur:Bcep18194_B2215 or rme:Rmet_6200 or bri:FDF13_08965

7. Sulfite:ferricytochrome-c oxidoreductase (rxn00378_c), EC 1.8.2.1
   H2O + Sulfite + 2 Cytochrome c3+ <=> Sulfate + 3 H+ + 2 Cytochrome c2+  (cytosol)
   Genes: miv:C4E04_02845

8. hydrogen-sulfide:flavocytochrome c oxidoreductase (rxn16341_c), EC 1.8.2.3
   2 Cytochrome c3+ + H2S <=> H+ + S + 2 Cytochrome c2+  (cytosol)
   Genes: adh:CK627_11995 or tbn:TBH_C2100 or mgm:Mmc1_2995 or mpli:E1742_17455 or pbh:AAW51_0344 or shd:SUTH_01080

9. Sulfite oxidase (rxn32966_c), EC 1.8.3.1
   H2O + O2 + Sulfite => H2O2 + Sulfate + H+  (cytosol)
   Genes: bic:LMTR13_15790

10. Amp,Sulfite:Acceptor Oxidoreductase (Adenosine-5'-Phosphosulfate-Forming) (rxn11934_c), EC 1.8.99.2
   APS + FADH2 => FAD + AMP + H+ + Sulfite  (cytosol)
   Genes: dgi:Desgi_1511 or hals:D7D81_17750

11. L-Homocysteine Hydrogen-Sulfide-Lyase (Deaminating; 2-Oxobutanoate-Forming) (rxn00949_c), EC 4.4.1.2
   H2O + Homocysteine => NH3 + H+ + 2-Oxobutyrate + H2S  (cytosol)